Propanoate metabolism - Acetobacterium carbinolicum
KEGG pathway acag00640
Organism: Acetobacterium carbinolicum (Prokaryotes > Bacteria > Clostridia > Acetobacterium)
Projected from a reference pathway through KEGG orthologs, so not all of it need apply to this organism.
Only part of this genome's gene assignments is listed here.
Class: Metabolism > Carbohydrate metabolism

[Reactions]
* Propanoyl phosphate <=> Propanoyl-CoA. Propanoyl-CoA + Orthophosphate <=> Propanoyl phosphate + CoA (R00921, EC 2.3.1.8). Catalysed by putative phosphotransacetylase: pduL (ACIZ62_04805), pduL (ACIZ62_13070).
